A KEGG organism pathway
Organism: Mannheimia varigena USDA-ARS-USMARC-1312 (Prokaryotes > Bacteria > other Gammaproteobacteria > Mannheimia)
Projected from a reference pathway through KEGG orthologs, so not all of it need apply to this organism.

Reactions:
- sn-Glycerol 3-phosphate => 1-Acyl-sn-glycerol 3-phosphate. sn-Glycerol 3-phosphate + Acyl-CoA <=> 1-Acyl-sn-glycerol 3-phosphate + CoA (R00851, EC 2.3.1.15). Catalysed by glycerol-3-phosphate O-acyltransferase: X874_6880.
- 1-Acyl-sn-glycerol 3-phosphate => Phosphatidate. Phosphatidate + CoA <=> 1-Acyl-sn-glycerol 3-phosphate + Acyl-CoA (R02241, EC 2.3.1.51). Catalysed by 1-acyl-sn-glycerol-3-phosphate acyltransferase: X874_18650.
- Glycerol => sn-Glycerol 3-phosphate. ATP + Glycerol <=> ADP + sn-Glycerol 3-phosphate (R00847, EC 2.7.1.30). Catalysed by glycerol kinase: X874_1340.
- Acyl phosphate + sn-Glycerol 3-phosphate => 1-Acyl-sn-glycerol 3-phosphate. Acyl phosphate + sn-Glycerol 3-phosphate <=> 1-Acyl-sn-glycerol 3-phosphate + Orthophosphate (R12241, EC 2.3.1.275). Catalysed by acyl phosphate:glycerol-3-phosphate acyltransferase: X874_13810.
- 1,2-Diacyl-sn-glycerol => Phosphatidate. ATP + 1,2-Diacyl-sn-glycerol <=> ADP + Phosphatidate (R02240, EC 2.7.1.107). Catalysed by diacylglycerol kinase (ATP): X874_9370.
- Glycerone => Glycerone phosphate. Phosphoenolpyruvate + Glycerone <=> Pyruvate + Glycerone phosphate (R01012, EC 2.7.1.121). Catalysed by phosphoenolpyruvate---glycerone phosphotransferase subunit DhaK: X874_5820; phosphoenolpyruvate---glycerone phosphotransferase subunit DhaL: X874_5810; phosphoenolpyruvate---glycerone phosphotransferase subunit DhaM: X874_5800.
- D-Glyceraldehyde <=> D-Glycerate. D-Glyceraldehyde + NAD+ + H2O <=> D-Glycerate + NADH + H+ (R01752, EC 1.2.1.3). Catalysed by aldehyde dehydrogenase (NAD+): X874_16640.
- D-Glycerate => 2-Phospho-D-glycerate. D-Glycerate + ATP <=> 2-Phospho-D-glycerate + ADP (R08572, EC 2.7.1.165). Catalysed by glycerate 2-kinase: X874_19060.
- Glycerol <=> D-Glyceraldehyde. Glycerol + NADP+ <=> D-Glyceraldehyde + NADPH + H+ (R01041, EC 1.1.1.2). Catalysed by alcohol dehydrogenase (NADP+): X874_17410.
- Acyl-[acyl-carrier protein] => Acyl phosphate. Acyl-[acyl-carrier protein] + Orthophosphate <=> Acyl phosphate + Acyl-carrier protein (R12240, EC 2.3.1.274). Catalysed by phosphate acyltransferase: X874_2710.

Name of this pathway: Glycerolipid metabolism - Mannheimia varigena USDA-ARS-USMARC-1312
KEGG pathway mvg00561
Class: Metabolism > Lipid metabolism
